# Oxidative phosphorylation - Euzebya pacifica
KEGG pathway euz00190
Organism: Euzebya pacifica (Prokaryotes > Bacteria > Actinomycetota > Euzebya)
Projected from a reference pathway through KEGG orthologs, so not all of it need apply to this organism.
Class: Metabolism > Energy metabolism

Reactions
- Succinate + Quinone => Fumarate + Hydroquinone. Quinone + Succinate <=> Hydroquinone + Fumarate (R02164, EC 1.3.5.1). Catalysed by succinate dehydrogenase flavoprotein subunit: DVS28_a0856; succinate dehydrogenase iron-sulfur subunit: DVS28_a0857.
- Ubiquinone + NADH + H+ => Ubiquinol + NAD+. Ubiquinone + NADH + H+ + 4 H+ <=> Ubiquinol + NAD+ + 4 H+ (R11945, EC 7.1.1.2). Catalysed by NADH-quinone oxidoreductase subunit A: DVS28_a4540, DVS28_a4562; NADH-quinone oxidoreductase subunit B: DVS28_a4539, DVS28_a4561; NADH-quinone oxidoreductase subunit C: DVS28_a4560; NADH-quinone oxidoreductase subunit D: DVS28_a4537, DVS28_a4559; NADH-quinone oxidoreductase subunit E: DVS28_a4558; NADH-quinone oxidoreductase subunit F: DVS28_a0234, DVS28_a4557; NADH-quinone oxidoreductase subunit G: DVS28_a4556; NADH-quinone oxidoreductase subunit H: DVS28_a2467, DVS28_a4536, DVS28_a4555; NADH-quinone oxidoreductase subunit I: DVS28_a4535, DVS28_a4554; NADH-quinone oxidoreductase subunit J: DVS28_a2466, DVS28_a4534, DVS28_a4553; NADH-quinone oxidoreductase subunit K: DVS28_a4533, DVS28_a4552; NADH-quinone oxidoreductase subunit L: DVS28_a2464, DVS28_a4532, DVS28_a4551; NADH-quinone oxidoreductase subunit M: DVS28_a2463, DVS28_a4531, DVS28_a4550; NADH-quinone oxidoreductase subunit N: DVS28_a2462, DVS28_a4530, DVS28_a4549; NAD(P)H-quinone oxidoreductase subunit 3: DVS28_a2469; NAD(P)H-quinone oxidoreductase subunit 4L: DVS28_a2465.

Other genes on the map
- DVS28_a4620: Cytochrome c oxidase subunit CcoO [K00406]
- DVS28_a3350: Cytochrome d ubiquinol oxidase subunit I [K00425; EC 7.1.1.7]
- DVS28_a3351: putative Cytochrome bd2, subunit II [K00426; EC 7.1.1.7]
- DVS28_a2528: Polyphosphate kinase [K00937; EC 2.7.4.1]
- DVS28_a3871: Polyphosphate kinase [K00937; EC 2.7.4.1]
- DVS28_a2649: Inorganic pyrophosphatase [K01507; EC 3.6.1.1]
- DVS28_a3759: ATP synthase alpha chain [K02111; EC 7.1.2.2, 7.2.2.1]
- DVS28_a3757: ATP synthase beta chain [K02112; EC 7.1.2.2, 7.2.2.1]
- DVS28_a3758: ATP synthase gamma chain [K02115]
- DVS28_a2974: Heme O synthase, protoheme IX farnesyltransferase COX10-CtaB [K02257; EC 2.5.1.141]
- DVS28_a2975: Heme A synthase, cytochrome oxidase biogenesis protein Cox15-CtaA [K02259; EC 1.17.99.9]
- DVS28_a0129: Cytochrome c oxidase polypeptide I [K02274; EC 7.1.1.9]
- DVS28_a3034: Cytochrome c oxidase polypeptide I [K02274; EC 7.1.1.9]
- DVS28_a1545: Cytochrome c oxidase polypeptide II [K02275; EC 7.1.1.9]
- DVS28_a3033: Cytochrome c oxidase polypeptide II [K02275; EC 7.1.1.9]
- DVS28_a3036: hypothetical protein [K02277; EC 7.1.1.9]
- DVS28_a1130: NADH dehydrogenase [K03885; EC 1.6.5.9]
- DVS28_a3494: NADH dehydrogenase [K03885; EC 1.6.5.9]
- DVS28_a4508: NADH dehydrogenase [K03885; EC 1.6.5.9]
- DVS28_a4622: Ubiquinol--cytochrome c reductase, cytochrome B subunit [K03888; EC 7.1.1.8]
- DVS28_a5075: ubiquinol cytochrome C oxidoreductase, cytochrome C1 subunit [K03889; EC 7.1.1.8]
- DVS28_a5076: Ubiquinol-cytochrome C reductase iron-sulfur subunit [K03890; EC 7.1.1.8]
- DVS28_a5077: Ubiquinol--cytochrome c reductase, cytochrome B subunit [K03891; EC 7.1.1.8]
- DVS28_a1546: Cytochrome c oxidase polypeptide I [K15408; EC 7.1.1.9]
- DVS28_a4567: UDP-galactose-lipid carrier transferase [K22468; EC 2.7.4.34]

Modules complete in this genome
- NADH:quinone oxidoreductase, prokaryotes (M00144)
- Cytochrome bc1 complex respiratory unit (M00151)
- Cytochrome c oxidase, prokaryotes (M00155)
- F-type ATPase, prokaryotes and chloroplasts (M00157)
